Organism: Methylorubrum populi BJ001. Proteins placed by automatic annotation (unreviewed entries).

Member: tRNA (guanine(46)-N(7))-methyltransferase (EC 2.1.1.33). Genes: trmB (Mpop_3507, B1ZKT8)
  guanosine(46) in tRNA + S-adenosyl-L-methionine = N(7)-methylguanosine(46) in tRNA + S-adenosyl-L-homocysteine [RHEA:42708]

Pathway: N(7)-methylguanine-tRNA biosynthesis (trna modification) in Methylorubrum populi BJ001.
